Organism: Chondrus crispus
Source: MapMan bin assignment (Mercator4 X4, Ensembl Plants 39)

Genes assigned to this bin (1):
- CHC_T00003227001 (hypothetical protein)

MapMan bin: Protein biosynthesis > organelle translation machineries > plastidial ribosome > plastidial ribosome-associated proteins > hibernation-promoting factor (PSRP1)
Identifier: 17.6.2.3.1
Parent bin: Protein biosynthesis > organelle translation machineries > plastidial ribosome > plastidial ribosome-associated proteins
